Pathway: Folate biosynthesis - Mycolicibacterium poriferae
KEGG pathway mpof00790
Organism: Mycolicibacterium poriferae (Prokaryotes > Bacteria > Actinomycetota > Mycolicibacterium)
Derived from the reference map by orthology, which does not show that the pathway is active here.
Class: Metabolism > Metabolism of cofactors and vitamins

## Tetrahydrofolate biosynthesis, GTP => THF (module M00126, complete in this genome)
Step 1: GTP => Formamidopyrimidine nucleoside triphosphate. GTP + H2O <=> Formamidopyrimidine nucleoside triphosphate (R00428, EC 3.5.4.16). Catalysed by GTP cyclohydrolase IA: MPOR_00220, MPOR_00230, folE (MPOR_54700).
Step 2: Formamidopyrimidine nucleoside triphosphate => 2,5-Diaminopyrimidine nucleoside triphosphate. Formamidopyrimidine nucleoside triphosphate + H2O <=> 2,5-Diaminopyrimidine nucleoside triphosphate + Formate (R05046, EC 3.5.4.16). Catalysed by GTP cyclohydrolase IA: MPOR_00220, MPOR_00230, folE.
Step 3: 2,5-Diaminopyrimidine nucleoside triphosphate <=> 2,5-Diamino-6-(5'-triphosphoryl-3',4'-trihydroxy-2'-oxopentyl)-amino-4-oxopyrimidine (R05048, EC 3.5.4.16). Catalysed by GTP cyclohydrolase IA: MPOR_00220, MPOR_00230, folE.
Step 4: 2,5-Diamino-6-(5'-triphosphoryl-3',4'-trihydroxy-2'-oxopentyl)-amino-4-oxopyrimidine => 7,8-Dihydroneopterin 3'-triphosphate. 7,8-Dihydroneopterin 3'-triphosphate + H2O <=> 2,5-Diamino-6-(5'-triphosphoryl-3',4'-trihydroxy-2'-oxopentyl)-amino-4-oxopyrimidine (R04639, EC 3.5.4.16). Catalysed by GTP cyclohydrolase IA: MPOR_00220, MPOR_00230, folE.
Step 5: 7,8-Dihydroneopterin 3'-triphosphate => Dihydroneopterin phosphate. Reaction R04638. No gene is listed for this step.
Step 6: Dihydroneopterin phosphate => 7,8-Dihydroneopterin. Reaction R04621. No gene is listed for this step.
  Alternative to steps 5-6: 7,8-Dihydroneopterin 3'-triphosphate => 7,8-Dihydroneopterin. 7,8-Dihydroneopterin 3'-triphosphate + 3 H2O <=> 7,8-Dihydroneopterin + 3 Orthophosphate (R04620, EC 3.1.3.1). Catalysed by alkaline phosphatase D: phoD (MPOR_13260).
Step 7: 7,8-Dihydroneopterin => 6-(Hydroxymethyl)-7,8-dihydropterin. 7,8-Dihydroneopterin <=> Glycolaldehyde + 6-(Hydroxymethyl)-7,8-dihydropterin (R03504, EC 4.1.2.25). Catalysed by 7,8-dihydroneopterin aldolase/epimerase/oxygenase: folB_1 (MPOR_00200), folB_2 (MPOR_54680).
Step 8: 6-(Hydroxymethyl)-7,8-dihydropterin => 6-Hydroxymethyl-7,8-dihydropterin diphosphate. ATP + 6-(Hydroxymethyl)-7,8-dihydropterin <=> AMP + 6-Hydroxymethyl-7,8-dihydropterin diphosphate (R03503, EC 2.7.6.3). Catalysed by 2-amino-4-hydroxy-6-hydroxymethyldihydropteridine diphosphokinase: MPOR_00190, folK (MPOR_54670).
Step 9: From the product of step 7: 6-(Hydroxymethyl)-7,8-dihydropterin => Dihydropteroate. 6-(Hydroxymethyl)-7,8-dihydropterin + 4-Aminobenzoate <=> Dihydropteroate + H2O (R03066, EC 2.5.1.15). Catalysed by dihydropteroate synthase: folP_1 (MPOR_00210), folP_2 (MPOR_45720), folP_3 (MPOR_54690).
Step 10: From the product of step 8: 6-Hydroxymethyl-7,8-dihydropterin diphosphate => Dihydropteroate. 6-Hydroxymethyl-7,8-dihydropterin diphosphate + 4-Aminobenzoate <=> Diphosphate + Dihydropteroate (R03067, EC 2.5.1.15). Catalysed by dihydropteroate synthase: folP_1, folP_2, folP_3.
Step 11: Dihydropteroate => Dihydrofolate. ATP + Dihydropteroate + L-Glutamate <=> ADP + Orthophosphate + Dihydrofolate (R02237, EC 6.3.2.12, 6.3.2.17). Catalysed by dihydrofolate synthase / folylpolyglutamate synthase: folC (MPOR_41070).
Step 12: Dihydrofolate <=> Tetrahydrofolate. Tetrahydrofolate + NAD+ <=> Dihydrofolate + NADH + H+ (R00936, EC 1.5.1.3). Catalysed by dihydrofolate reductase: folA (MPOR_26980). Alternatively: Tetrahydrofolate + NADP+ <=> Dihydrofolate + NADPH + H+ (R00939, EC 1.5.1.3). Catalysed by dihydrofolate reductase: folA.

## Molybdenum cofactor biosynthesis, GTP => molybdenum cofactor (module M00880, partly present)
Step 1: GTP => (8S)-3',8-Cyclo-7,8-dihydroguanosine 5'-triphosphate. GTP + S-Adenosyl-L-methionine + Reduced acceptor <=> (8S)-3',8-Cyclo-7,8-dihydroguanosine 5'-triphosphate + 5'-Deoxyadenosine + L-Methionine + Acceptor (R09394, EC 4.1.99.22). Catalysed by GTP 3',8-cyclase: moaA2 (MPOR_51570).
Step 2: (8S)-3',8-Cyclo-7,8-dihydroguanosine 5'-triphosphate => Precursor Z. (8S)-3',8-Cyclo-7,8-dihydroguanosine 5'-triphosphate + H2O <=> Precursor Z + Diphosphate (R11372, EC 4.6.1.17). Catalysed by cyclic pyranopterin monophosphate synthase: moaC (MPOR_51630).
Step 3: Precursor Z => Molybdopterin. Precursor Z + 2 Thiocarboxy-[sulfur-carrier protein] <=> Molybdopterin + 2 Sulfur-carrier protein (R09395, EC 2.8.1.12). Catalysed by molybdopterin synthase catalytic subunit: moaE (MPOR_51610).
Step 4: Molybdopterin => Adenylated molybdopterin. Reaction R09726. No gene is listed for this step.
Step 5: Adenylated molybdopterin => Molybdoenzyme molybdenum cofactor. Adenylated molybdopterin + Molybdate <=> Molybdoenzyme molybdenum cofactor + AMP + H2O (R09735, EC 2.10.1.1). Catalysed by molybdopterin molybdotransferase: MPOR_10930, MPOR_49660.

## Further reactions
  GTP => 2,5-Diamino-6-(5-phospho-D-ribosylamino)pyrimidin-4(3H)-one. GTP + 4 H2O <=> Formate + 2,5-Diamino-6-(5-phospho-D-ribosylamino)pyrimidin-4(3H)-one + 2 Orthophosphate (R00425, EC 3.5.4.25). Catalysed by 3,4-dihydroxy 2-butanone 4-phosphate synthase / GTP cyclohydrolase II: ribBA (MPOR_30140).
  7,8-Dihydroneopterin => 7,8-Dihydroxanthopterin. 7,8-Dihydroneopterin + Oxygen <=> 7,8-Dihydroxanthopterin + Formate + Glycolaldehyde (R11037, EC 1.13.11.81). Catalysed by 7,8-dihydroneopterin aldolase/epimerase/oxygenase: folB_1, folB_2.
  7,8-Dihydroneopterin <=> 7,8-Dihydromonapterin (R11073, EC 5.1.99.8). Catalysed by 7,8-dihydroneopterin aldolase/epimerase/oxygenase: folB_1, folB_2.
  Dihydrofolate <=> Folate. Dihydrofolate + NAD+ <=> Folate + NADH + H+ (R02235, EC 1.5.1.3). Catalysed by dihydrofolate reductase: folA.
  Folate => Tetrahydrofolate. Tetrahydrofolate + 2 NAD+ <=> Folate + 2 NADH + 2 H+ (R00937, EC 1.5.1.3). Catalysed by dihydrofolate reductase: folA.
  Tetrahydrofolate <=> THF-L-glutamate. ATP + Tetrahydrofolate + L-Glutamate <=> ADP + Orthophosphate + THF-L-glutamate (R00942, EC 6.3.2.17). Catalysed by dihydrofolate synthase / folylpolyglutamate synthase: folC.
  Folate => Tetrahydrofolate. Tetrahydrofolate + 2 NADP+ <=> Folate + 2 NADPH + 2 H+ (R00940, EC 1.5.1.3). Catalysed by dihydrofolate reductase: folA.
  Dihydrofolate <=> Folate. Dihydrofolate + NADP+ <=> Folate + NADPH + H+ (R02236, EC 1.5.1.3). Catalysed by dihydrofolate reductase: folA.
  4a-Hydroxytetrahydrobiopterin => Dihydrobiopterin. 4a-Hydroxytetrahydrobiopterin <=> Dihydrobiopterin + H2O (R04734, EC 4.2.1.96). Catalysed by 4a-hydroxytetrahydrobiopterin dehydratase: MPOR_46120.
  7,8-Dihydrobiopterin => Tetrahydrobiopterin. Tetrahydrobiopterin + NADP+ <=> 7,8-Dihydrobiopterin + NADPH + H+ (R11765, EC 1.5.1.3). Catalysed by dihydrofolate reductase: folA.
  Molybdoenzyme molybdenum cofactor => Guanylyl molybdenum cofactor. Molybdoenzyme molybdenum cofactor + GTP <=> Guanylyl molybdenum cofactor + Diphosphate (R11581, EC 2.7.7.77). Catalysed by molybdenum cofactor guanylyltransferase: mobA (MPOR_41190).
  Chorismate => 4-Amino-4-deoxychorismate. Chorismate + L-Glutamine <=> 4-Amino-4-deoxychorismate + L-Glutamate (R01716, EC 2.6.1.85). Catalysed by para-aminobenzoate synthetase component II: MPOR_05900; para-aminobenzoate synthetase component I: pabB (MPOR_49440).
  4-Amino-4-deoxychorismate => 4-Aminobenzoate. 4-Amino-4-deoxychorismate <=> 4-Aminobenzoate + Pyruvate (R05553, EC 4.1.3.38). Catalysed by 4-amino-4-deoxychorismate lyase: MPOR_52190.
  THF-polyglutamate <=> THF-polyglutamate. ATP + THF-polyglutamate(n) + L-Glutamate <=> ADP + Orthophosphate + THF-polyglutamate(n+1) (R04241, EC 6.3.2.17). Catalysed by dihydrofolate synthase / folylpolyglutamate synthase: folC.

## Modules complete in this genome
  Tetrahydrofolate biosynthesis, GTP => THF (M00126)
